# RNA degradation - Polaromonas sp. JS666
KEGG pathway pol03018
Organism: Polaromonas sp. JS666 (Prokaryotes > Bacteria > Betaproteobacteria > Polaromonas)
Derived from the reference map by orthology, which does not show that the pathway is active here.
Class: Genetic Information Processing > Folding, sorting and degradation

The correct processing, quality control and turnover of cellular RNA molecules are critical to many aspects in the expression of genetic information. In eukaryotes, two major pathways of mRNA decay exist and both pathways are initiated by poly(A) shortening of the mRNA. In the 5' to 3' pathway, this is followed by decapping which then permits the 5' to 3' exonucleolytic degradation of transcripts. In the 3' to 5' pathway, the exosome, a large multisubunit complex, plays a key role. The exosome exists in archaeal cells, too. In bacteria, endoribonuclease E, a key enzyme involved in RNA decay and processing, organizes a protein complex called degradosome. RNase E or R interacts with the phosphate-dependent exoribonuclease polynucleotide phosphorylase, DEAD-box helicases, and additional factors in the RNA-degrading complex.

Genes
* Bpro_0834: NUDIX hydrolase [K08311; EC 3.6.1.-]
* Bpro_3660: RNAse E [K08300; EC 3.1.26.12]
* Bpro_3184: enolase [K01689; EC 4.2.1.11]
* Bpro_3260: Polyribonucleotide nucleotidyltransferase [K00962; EC 2.7.7.8]
* Bpro_3520: DEAD/DEAH box helicase-like protein [K11927; EC 5.6.2.7]
* Bpro_1516: DEAD/DEAH box helicase-like protein [K11927; EC 5.6.2.7]
* Bpro_2361: DEAD/DEAH box helicase-like protein [K11927; EC 5.6.2.7]
* Bpro_2700: RNAse R [K12573; EC 3.1.13.1]
* Bpro_0170: ATP-dependent DNA helicase RecQ [K03654; EC 5.6.2.4]
* Bpro_2262: transcription termination factor Rho [K03628]
* Bpro_3126: Chaperone DnaK [K04043]
* Bpro_0759: chaperonin GroEL [K04077; EC 5.6.1.7]
* Bpro_2603: RNA-binding protein Hfq [K03666]
* Bpro_2246: Polyphosphate kinase [K00937; EC 2.7.4.1]
* Bpro_3561: poly(A) polymerase [K00970; EC 2.7.7.19]
